Glutamate metabolism in Collinsella aerofaciens ERR1204034
Subsystem of AGORA2 Collinsella aerofaciens ERR1204034, a genome-scale metabolic model of Collinsella aerofaciens ERR1204034, version 2.01. It holds 5 reactions and 10 genes.

- D-Glutamate <=> L-glutamate in the cytosol. glutamate racemase (EC 5.1.1.3), encoded by ERR1204034.contigs.RAST.CDS.1682.
- ATP + L-glutamate + Ammonium => ADP + L-glutamine + H+ + phosphate in the cytosol. Glutamine Synthetase (EC 6.3.1.2), encoded by ERR1204034.contigs.RAST.CDS.1112 or ERR1204034.contigs.RAST.CDS.1342.
- L-glutamine + H2O => L-glutamate + Ammonium in the cytosol. glutaminase (EC 1.4.1.13, 1.4.7.1, 3.5.1.2, 3.5.1.38, 4.3.3.6, 6.3.4.2, 6.3.5.2, 6.3.5.4, 6.3.5.5), encoded by ERR1204034.contigs.RAST.CDS.583.
- L-glutamate + H2O + NADP+ <=> 2-Oxoglutarate + H+ + NADPH + Ammonium in the cytosol. glutamate dehydrogenase (NADP) (EC 1.4.1.4), encoded by ERR1204034.contigs.RAST.CDS.498.
- 2 L-glutamate + NADP+ <=> 2-Oxoglutarate + L-glutamine + H+ + NADPH in the cytosol. L-Glutamate:NADP+ oxidoreductase (transaminating) (EC 1.4.1.13), encoded by (ERR1204034.contigs.RAST.CDS.1565 or ERR1204034.contigs.RAST.CDS.1587 or ERR1204034.contigs.RAST.CDS.1321 or ERR1204034.contigs.RAST.CDS.1761) and ERR1204034.contigs.RAST.CDS.1564.